Alpha-ribazole biosynthesis in Aeromicrobium phragmitis

Class: Nucleoside biosynthesis. Proteins placed by automatic annotation (unreviewed entries).

Sub-pathway: alpha-ribazole from 5,6-dimethylbenzimidazole
Step 1 of 2: nicotinate-nucleotide--dimethylbenzimidazole phosphoribosyltransferase (EC 2.4.2.21). Genes: cobT (D9V41_07180, A0A3L8PLI6)
  5,6-dimethylbenzimidazole + nicotinate beta-D-ribonucleotide = alpha-ribazole 5'-phosphate + nicotinate + H(+) [RHEA:11196]
